Amino acids and related molecules in Rhizobium arenae MIM27
Subsystem of EMBL GEMs Rhizobium arenae MIM27, a genome-scale metabolic model of Rhizobium arenae MIM27. It holds 12 reactions and 8 genes.
The model file names no subsystems; reactions are grouped by the subsystem or pathway that their identifiers have in BiGG, VMH, KEGG or MetaCyc, so a group may be only a fragment of its pathway.

- L-Arginine + H2O → Urea + L Ornithine in the cytosol. Arginase (EC 3.5.3.1), encoded by WP_075291942.1.
- Carbamoyl phosphate + L Ornithine ⇌ L-Citrulline + H+ + Phosphate in the cytosol. Ornithine carbamoyltransferase (EC 2.1.3.3), encoded by WP_075291062.1.
- 2-Oxoglutarate + L Ornithine → L-Glutamate + L-Glutamate 5-semialdehyde in the cytosol. Ornithine transaminase (EC 2.6.1.13), encoded by WP_075291581.1.
- L-Glutamate + 3-(Imidazol-4-yl)-2-oxopropyl phosphate → 2-Oxoglutarate + H+ + L-Histidinol phosphate in the cytosol. Histidinol phosphate transaminase (EC 2.6.1.9), encoded by WP_075291448.1.
- (R)-2,3-Dihydroxy-3-methylpentanoate → H2O + R 2 Oxo 3 methylpentanoate in the cytosol. Dihydroxy acid dehydratase  2 3 dihydroxy 3 methylpentanoate, encoded by WP_075289637.1.
- H2O + L-Isoleucine + NAD+ ⇌ H+ + NADH + Ammonium + R 2 Oxo 3 methylpentanoate in the cytosol. Isoleucine dehydrogenase (EC 1.4.1.20, 1.4.1.9), no gene assigned.
- H+ + H2O + 1-(5-Phosphoribosyl)-AMP → 1-(5-Phosphoribosyl)-5-[(5-phosphoribosylamino)methylideneamino]imidazole-4-carboxamide in the cytosol. Phosphoribosyl AMP cyclohydrolase (EC 3.5.4.19), encoded by WP_075291924.1.
- H2O + S-Ribosyl-L-homocysteine → L-Homocysteine + D-Ribose in the cytosol. 5 deoxyribos 5 ylhomocysteinase (EC 4.4.1.21), no gene assigned.
- Reduced thioredoxin + L methionine R oxide → H2O + L-Methionine + Oxidized thioredoxin in the cytosol. L methionine R oxide reductase  trdrd, encoded by WP_075292757.1.
- Hydrogen peroxide + L-Methionine → H2O + L methionine R oxide in the cytosol. L methionine R oxide  H2O2, encoded by WP_075292757.1.
- Hydrogen peroxide + L-Methionine → H2O + L Methionine S oxide in the cytosol. L methionine S oxide reductase  H2O2, encoded by WP_075292138.1.
- Reduced thioredoxin + L Methionine S oxide → H2O + L-Methionine + Oxidized thioredoxin in the cytosol. L methionine S oxide reductase  trdrd (EC 1.8.4.13, 1.8.4.14), encoded by WP_075292138.1.

Genes: WP_075291942.1, WP_075289637.1, WP_075291448.1, WP_075292757.1, WP_075292138.1, WP_075291062.1, WP_075291581.1, WP_075291924.1